Glyoxylate cycle in Venustampulla echinocandica

Class: Carbohydrate metabolism. Proteins placed by automatic annotation (unreviewed entries).

Sub-pathway: (S)-malate from isocitrate
Step 2 of 2: malate synthase (EC 2.3.3.9). Genes: BP5553_04721 (A0A370TP56)
  glyoxylate + acetyl-CoA + H2O = (S)-malate + CoA + H(+) [RHEA:18181]
